# Mycolic acid biosynthesis - Thermogutta terrifontis
KEGG pathway ttf00074
Organism: Thermogutta terrifontis (Prokaryotes > Bacteria > Planctomycetota > Thermogutta)
Genes are placed on KEGG's reference pathway by orthology. The organism may not use every step.
Class: Metabolism > Lipid metabolism

Mycolic acids are alpha-alkyl, beta-hydroxy long-chain fatty acids, which are essential components of the cell walls of mycobacteria and related bacteria such as Nocardia and Rhodococcus. The structures of mycolic acids are composed of a meromycolic chain and an alpha-branch. Functional groups and carbon chain lengths vary depending on the genus, species and strain levels of bacteria. Corynebacteria also synthesize mycolic acids, called corynomycolic acids, which are shorter and less modified than mycobacterial mycolic acids. In mycobacteria, the biosynthetic pathway starts with de novo synthesis and elongation of fatty acids by FAS I and FAS II, respectively. FAS II products undergo further elongation, desaturation and modification to produce meromycolic acids, while carboxylation of very-long-chain acyl-CoA further elongated by FAS I yields carboxyacyl-CoA (alpha-branch). Mycolic beta-ketoester formed by condensation of the activated meromycolic chain and the carboxylated acyl chain, upon reduction, leads to the mature mycolate, TMM (trehalose monomycolate). Mycolyltransferase (Ag85) then catalyzes the transfer of a mycolate from TMM to the cell wall arabinogalactan and to other TMMs to form mAGP and TDM (trehalose dimycolate), respectively.

Reactions
Malonyl-CoA + Acyl-carrier protein => Malonyl-[acyl-carrier protein]. Malonyl-CoA + Acyl-carrier protein <=> CoA + Malonyl-[acyl-carrier protein] (R01626, EC 2.3.1.39). Catalysed by [acyl-carrier-protein] S-malonyltransferase: THTE_2591.
Apo-[acyl-carrier protein] => Acyl-carrier protein. CoA + Apo-[acyl-carrier protein] <=> Adenosine 3',5'-bisphosphate + Acyl-carrier protein (R01625, EC 2.7.8.7). Catalysed by holo-[acyl-carrier protein] synthase: THTE_2027.

Other genes on the map
THTE_2593: Acyl carrier protein [K02078]
THTE_3529: Acyl carrier protein [K02078]
